Glucosinolate biosynthesis in Peptacetobacter hominis
Subsystem of 2518162.3 (emmamglass/ProbioticsAndWomensHealth), a genome-scale metabolic model of Peptacetobacter hominis. It holds 6 reactions and 1 gene.
The model file names no subsystems; reactions are grouped by the subsystem or pathway that their identifiers have in BiGG, VMH, KEGG or MetaCyc, so a group may be only a fragment of its pathway.
Gene identifiers with a prefix, such as erm:EYR00_14225, appear to be sequence matches in KEGG and can belong to other species.

1. 2-(2'-methylthio)ethylmalate hydroxymutase (rxn13975_c), EC 5.4.4.-
   2-(2'-Methylthio)ethylmalate ⇌ 3-(2'-Methylthio)ethylmalate  (cytosol)
   Genes: erm:EYR00_14225

2. 2-(3'-methylthio)heptylmalate hydroxymutase (rxn14156_c), EC 5.4.4.-
   2-(7'-Methylthio)heptylmalate ⇌ 3-(7'-Methylthio)heptylmalate  (cytosol)
   Genes: erm:EYR00_14225

3. 2-(3'-methylthio)butylmalate hydroxymutase (rxn14059_c), EC 5.4.4.-
   2-(4'-Methylthio)butylmalate ⇌ 3-(4'-Methylthio)butylmalate  (cytosol)
   Genes: erm:EYR00_14225

4. 2-(3'-methylthio)pentylmalate hydroxymutase (rxn14278_c), EC 5.4.4.-
   2-(5'-Methylthio)pentylmalate ⇌ 3-(5'-Methylthio)pentylmalate  (cytosol)
   Genes: erm:EYR00_14225

5. 2-(3'-methylthio)hexylmalate hydroxymutase (rxn13995_c), EC 5.4.4.-
   2-(6'-Methylthio)hexylmalate ⇌ 3-(6'-Methylthio)hexylmalate  (cytosol)
   Genes: erm:EYR00_14225

6. 2-(3'-methylthio)propylmalate hydroxymutase (rxn14248_c), EC 5.4.4.-
   2-(3'-Methylthio)propylmalate ⇌ 3-(3'-Methylthio)propylmalate  (cytosol)
   Genes: erm:EYR00_14225